Organism: Cucumis sativus
Source: MapMan bin assignment (MapMan store resource 536)

Regulatory protein (1):
csav3_3g023260

Regulatory protein (1):
csav3_1g037900

Regulatory protein (1):
csav3_1g043150

MapMan bin: Photosynthesis > photophosphorylation > photosystem II > photosynthetic acclimation > non-photochemical quenching (NPQ) > qH-type antenna quenching
Identifier: 1.1.1.5.3.2
Parent bin: Photosynthesis > photophosphorylation > photosystem II > photosynthetic acclimation > non-photochemical quenching (NPQ)
Child terms with annotated genes: Photosynthesis > photophosphorylation > photosystem II > photosynthetic acclimation > non-photochemical quenching (NPQ) > qH-type antenna quenching > regulatory protein (LCNP) (1); Photosynthesis > photophosphorylation > photosystem II > photosynthetic acclimation > non-photochemical quenching (NPQ) > qH-type antenna quenching > regulatory protein (SOQ1) (1); Photosynthesis > photophosphorylation > photosystem II > photosynthetic acclimation > non-photochemical quenching (NPQ) > qH-type antenna quenching > regulatory protein (ROQH1) (1)
